A KEGG organism pathway
Organism: Thalassovita mediterranea (Prokaryotes > Bacteria > Alphaproteobacteria > Thalassovita)
Derived from the reference map by orthology, which does not show that the pathway is active here.

[Reaction sequence 1]
1. L-Aspartate => Iminoaspartate. L-Aspartate + Oxygen <=> Iminoaspartate + Hydrogen peroxide (R00481, EC 1.4.3.16). Catalysed by L-aspartate oxidase: KUV46_01075.
2. Iminoaspartate => Quinolinate. Quinolinate + 2 H2O + Orthophosphate <=> Iminoaspartate + Glycerone phosphate (R04292, EC 2.5.1.72). Catalysed by quinolinate synthase: nadA (KUV46_01060).
3. Quinolinate => Nicotinate D-ribonucleotide. Nicotinate D-ribonucleotide + Diphosphate + CO2 <=> Quinolinate + 5-Phospho-alpha-D-ribose 1-diphosphate (R03348, EC 2.4.2.19). Catalysed by nicotinate-nucleotide pyrophosphorylase (carboxylating): nadC (KUV46_01080).
4. Nicotinate D-ribonucleotide <=> Deamino-NAD+. ATP + Nicotinate D-ribonucleotide <=> Diphosphate + Deamino-NAD+ (R03005, EC 2.7.7.18). Catalysed by nicotinate-nucleotide adenylyltransferase: nadD (KUV46_02205).
5. Deamino-NAD+ => NAD+. ATP + Deamino-NAD+ + Ammonia <=> AMP + Diphosphate + NAD+ (R00189, EC 6.3.1.5). Catalysed by NAD+ synthase: KUV46_13860.

[Further reactions]
- Succinate semialdehyde => Succinate. Succinate semialdehyde + NAD+ + H2O <=> Succinate + NADH + H+ (R00713, EC 1.2.1.16). Catalysed by succinate-semialdehyde dehydrogenase / glutarate-semialdehyde dehydrogenase: KUV46_09430, KUV46_10950, KUV46_14105.
- Succinate semialdehyde => Succinate. Succinate semialdehyde + NADP+ + H2O <=> Succinate + NADPH + H+ (R00714, EC 1.2.1.16, 1.2.1.79). Catalysed by succinate-semialdehyde dehydrogenase / glutarate-semialdehyde dehydrogenase: KUV46_09430, KUV46_10950, KUV46_14105.
- Nicotinate D-ribonucleotide => Nicotinate D-ribonucleoside. Nicotinate D-ribonucleotide + H2O <=> Nicotinate D-ribonucleoside + Orthophosphate (R03346, EC 3.1.3.5). Catalysed by 5'/3'-nucleotidase: surE (KUV46_14200).
- Deamino-NAD+ => Nicotinate D-ribonucleotide. Deamino-NAD+ + H2O <=> AMP + Nicotinate D-ribonucleotide (R03004, EC 3.6.1.22, 3.6.1.9). Catalysed by NAD+ diphosphatase: nudC (KUV46_08375); nucleoside triphosphate diphosphatase: mazG (KUV46_12940).
- NAD+ => Nicotinamide D-ribonucleotide. NAD+ + H2O <=> AMP + Nicotinamide D-ribonucleotide (R00103, EC 3.6.1.22, 3.6.1.9). Catalysed by NAD+ diphosphatase: nudC; nucleoside triphosphate diphosphatase: mazG.
- Nicotinamide D-ribonucleotide <=> NAD+. ATP + Nicotinamide D-ribonucleotide <=> Diphosphate + NAD+ (R00137, EC 2.7.7.18). Catalysed by nicotinate-nucleotide adenylyltransferase: nadD.
- NAD+ => NADP+. ATP + NAD+ <=> ADP + NADP+ (R00104, EC 2.7.1.23). Catalysed by NAD+ kinase: KUV46_13235.
- NAD+ => Nicotinamide. NAD+ + Histone N6-acetyl-L-lysine + H2O <=> Nicotinamide + Histone-L-lysine + O-Acetyl-ADP-ribose + H+ (R10633, EC 2.3.1.286). Catalysed by NAD-dependent protein deacetylase/lipoamidase: KUV46_04910.
- NAD+ => Nicotinamide. NAD+ + Protein N6-acetyl-L-lysine + H2O <=> Nicotinamide + Protein lysine + O-Acetyl-ADP-ribose + H+ (R10634, EC 2.3.1.286). Catalysed by NAD-dependent protein deacetylase/lipoamidase: KUV46_04910.
- NAD+ <=> NADP+. NADPH + NAD+ + H+ <=> NADP+ + NADH + H+ (R13176, EC 7.1.1.1). Catalysed by proton-translocating NAD(P)+ transhydrogenase subunit alpha: KUV46_00505, KUV46_00510; proton-translocating NAD(P)+ transhydrogenase subunit beta: KUV46_00515.
- Nicotinamide D-ribonucleotide => Nicotinate D-ribonucleotide. Nicotinamide D-ribonucleotide + H2O <=> Nicotinate D-ribonucleotide + Ammonia (R02322, EC 3.5.1.42). Catalysed by nicotinamide-nucleotide amidase: KUV46_13380.
- Nicotinamide D-ribonucleotide => Nicotinamide-beta-riboside. Nicotinamide D-ribonucleotide + H2O <=> Nicotinamide-beta-riboside + Orthophosphate (R02323, EC 3.1.3.5). Catalysed by 5'/3'-nucleotidase: surE.

This pathway is Nicotinate and nicotinamide metabolism - Thalassovita mediterranea.
KEGG pathway tmd00760
Class: Metabolism > Metabolism of cofactors and vitamins

[Modules complete in this genome]
- NAD biosynthesis, aspartate => quinolinate => NAD (M00115)
